Lysine biosynthesis in unclassified Clostridiales 5 (metagenomic species pangenome msp_0356)
Subsystem of Gut microbiome atlas model msp_0356, a genome-scale metabolic model of unclassified Clostridiales 5 (metagenomic species pangenome msp_0356). It holds 16 reactions.
The model file names no subsystems; reactions are grouped by the subsystem or pathway that their identifiers have in BiGG, VMH, KEGG or MetaCyc, so a group may be only a fragment of its pathway.

1. L-2-Aminoadipate:2-oxoglutarate aminotransferase (rxn01423), EC 2.6.1.39
   2-Oxoglutarate + L-2-Aminoadipate <-> L-Glutamate + 2-Oxoadipate  (cytosol)

2. Acetyl-L,L-diaminopimelate aminotransferase (rxn03086), EC 2.6.1.-
   2-Oxoglutarate + N-acetyl-LL-2,6-diaminopimelate <-> L-Glutamate + L-2-Acetamido-6-oxopimelate  (cytosol)

3. N-Succinyl-L-2,6-diaminoheptanedioate:2-ocoglytarate (rxn03087), EC 2.6.1.17
   2-Oxoglutarate + N-Succinyl-L-2,6-diaminopimelate <-> L-Glutamate + N-Succinyl-L-2-amino-6-oxopimelate  (cytosol)

4. Succinyl-CoA:2,3,4,5-tetrahydropyridine-2,6-dicarboxylate (rxn03031), EC 2.3.1.117
   CoA + N-Succinyl-L-2-amino-6-oxopimelate -> H2O + Succinyl-CoA + tetrahydrodipicolinate  (cytosol)

5. 2,3,4,5-Tetrahydrodipicolinate:NAD+ oxidoreductase (rxn02928), EC 1.3.1.26
   NAD + tetrahydrodipicolinate <-> NADH + H+ + Dihydrodipicolinate  (cytosol)

6. 2,3,4,5-Tetrahydrodipicolinate:NADP+ oxidoreductase (rxn02929), EC 1.3.1.26
   NADP + tetrahydrodipicolinate <-> NADPH + H+ + Dihydrodipicolinate  (cytosol)

7. Acetyl-CoA:L-2,3,4,5-tetrahydrodipicolinate N2-acetyltransferase (rxn03030), EC 2.3.1.89
   H2O + Acetyl-CoA + tetrahydrodipicolinate <-> CoA + L-2-Acetamido-6-oxopimelate  (cytosol)

8. N6-Acetyl-LL-2,6-diaminoheptanedioate amidohydrolase (rxn01972), EC 3.5.1.47
   H2O + N-acetyl-LL-2,6-diaminopimelate -> Acetate + LL-2,6-Diaminopimelate  (cytosol)

9. N-Succinyl-LL-2,6-diaminoheptanedioate amidohydrolase (rxn01973), EC 3.5.1.18
   H2O + N-Succinyl-L-2,6-diaminopimelate <-> Succinate + LL-2,6-Diaminopimelate  (cytosol)

10. LL-2,6-Diaminoheptanedioate 2-epimerase (rxn01974), EC 5.1.1.7
   LL-2,6-Diaminopimelate <-> meso-2,6-Diaminopimelate  (cytosol)

11. meso-2,6-Diaminoheptanedioate carboxy-lyase (rxn00313), EC 4.1.1.20
   H+ + meso-2,6-Diaminopimelate -> CO2 + L-Lysine  (cytosol)

12. N6-(L-1,3-Dicarboxypropyl)-L-lysine:NAD+ oxidoreductase (rxn00510), EC 1.5.1.7
   NADH + 2-Oxoglutarate + L-Lysine + H+ -> H2O + NAD + Saccharopine  (cytosol)

13. UDP-N-acetylmuramoyl-L-alanyl-D-glutamate:meso-2,6- (rxn02011), EC 6.3.2.13
   ATP + meso-2,6-Diaminopimelate + UDP-N-acetylmuramoyl-L-alanyl-D-glutamate -> ADP + Phosphate + H+ + UDP-N-acetylmuramoyl-L-alanyl-D-gamma-glutamyl-meso-2-6-diaminopimelate  (cytosol)

14. UDP-N-acetylmuramoyl-L-alanyl-D-glutamyl-meso-2,6- (rxn03164), EC 6.3.2.10, 6.3.2.15
   ATP + Ala-Ala + UDP-N-acetylmuramoyl-L-alanyl-D-gamma-glutamyl-meso-2-6-diaminopimelate -> ADP + Phosphate + H+ + UDP-N-acetylmuramoyl-L-alanyl-D-glutamyl-6-carboxy-L-lysyl-D-alanyl- D-alanine  (cytosol)

15. 2-Hydroxybutane-1,2,4-tricarboxylate hydro-lyase (rxn02466), EC 4.2.1.36, 4.2.1.79
   Homocitrate <-> H2O + cis-Homoaconitate  (cytosol)

16. Homoisocitrate hydro-lyase (rxn03034), EC 4.2.1.36
   Homoisocitrate <-> H2O + cis-Homoaconitate  (cytosol)